Aromatic Compounds Degradation, B Ketoadipate pathway in Segniliparus rotundus DSM 44985
Subsystem of EMBL GEMs Segniliparus rotundus DSM 44985, a genome-scale metabolic model of Segniliparus rotundus DSM 44985. It holds 5 reactions and 3 genes.
The model file names no subsystems; reactions are grouped by the subsystem or pathway that their identifiers have in BiGG, VMH, KEGG or MetaCyc, so a group may be only a fragment of its pathway.

1. 4 hydroxybenzoate NADPHoxygen oxidoreductase  3 hydroxylating, EC 1.14.13.33
   4-Hydroxybenzoate + H+ + NADPH + O2 => H2O + NADP+ + 3,4-Dihydroxybenzoate  (cytosol)

2. Protocatechuate 3 4 dioxygenase, EC 1.13.11.3
   O2 + 3,4-Dihydroxybenzoate => 2 H+ + Cis,cis-Butadiene-1,2,4-tricarboxylate  (cytosol)

3. MUCCY kt, EC 5.5.1.2
   H+ + Cis,cis-Butadiene-1,2,4-tricarboxylate => 4-Carboxymuconolactone  (cytosol)

4. 4CMLCL kt, EC 4.1.1.44
   H+ + 4-Carboxymuconolactone => CO2 + 5-Oxo-4,5-dihydrofuran-2-acetate  (cytosol)
   Genes: WP_013139349.1

5. 3-oxoadipate enol-lactone hydrolase, EC 3.1.1.24
   H2O + 5-Oxo-4,5-dihydrofuran-2-acetate => H+ + 3-Oxoadipate  (cytosol)
   Genes: WP_013138211.1 or WP_013139079.1

Genes: WP_013139349.1, WP_013138211.1, WP_013139079.1